# GRMZM2G050550 targets

Organism: Zea mays
Source: PlantRegMap
Method: promoter motif matches that lie in conserved elements or pass the FunTFBS conservation filter

Targets with a functional binding site (FunTFBS) (10):
GRMZM2G050333, GRMZM2G074454, GRMZM2G451394, GRMZM2G066169, GRMZM2G428233, GRMZM2G119383, GRMZM2G054931, GRMZM2G066528, GRMZM2G000603, GRMZM2G112165

Targets with a motif in a conserved element (23):
GRMZM2G008994 GRMZM2G069078 GRMZM2G404025 GRMZM2G348307 GRMZM2G009025 GRMZM2G177982 GRMZM2G470974 GRMZM2G007038 GRMZM2G015568 GRMZM5G832491 GRMZM2G108362 AC206223.3_FG008 GRMZM2G052200 GRMZM2G472453 GRMZM2G163459 GRMZM2G317386 GRMZM5G879235 GRMZM2G166044 GRMZM2G019443 GRMZM2G126128 GRMZM2G375116 GRMZM2G166145 GRMZM2G097137

Family: MYB
